# Biosynthesis of unsaturated fatty acids - Sphingomonas qomolangmaensis
KEGG pathway sqo01040
Organism: Sphingomonas qomolangmaensis (Prokaryotes > Bacteria > Alphaproteobacteria > Sphingomonas)
Projected from a reference pathway through KEGG orthologs, so not all of it need apply to this organism.
Class: Metabolism > Lipid metabolism

Reactions
- Palmitoyl-CoA => Hexadecanoic acid. Palmitoyl-CoA + H2O <=> CoA + Hexadecanoic acid (R01274, EC 3.1.2.2, 3.1.2.20, 3.1.2.-). Catalysed by acyl-CoA thioesterase I: NMP03_02385; acyl-CoA thioesterase II: NMP03_04850; acyl-CoA thioesterase: NMP03_01265.
- Stearoyl-CoA => Oleoyl-CoA. Stearoyl-CoA + 2 Ferrocytochrome b5 + Oxygen + 2 H+ <=> Oleoyl-CoA + 2 Ferricytochrome b5 + 2 H2O (R02222, EC 1.14.19.1). Catalysed by stearoyl-CoA desaturase (Delta-9 desaturase): NMP03_07805.
- Palmitoyl-CoA => Palmitoleoyl-CoA. Palmitoyl-CoA + 2 Ferrocytochrome b5 + Oxygen + 2 H+ <=> Palmitoleoyl-CoA + 2 Ferricytochrome b5 + 2 H2O (R12173, EC 1.14.19.1). Catalysed by stearoyl-CoA desaturase (Delta-9 desaturase): NMP03_07805.
